Organism: Panicum virgatum
Source: PlantRegMap (part 8 of 13)

Genes with the motif in their promoter, continued:
Pavir.5NG567800, Pavir.5NG567900, Pavir.5NG568200, Pavir.5NG569000, Pavir.5NG570300, Pavir.5NG570800, Pavir.5NG571200, Pavir.5NG571500, Pavir.5NG571600, Pavir.5NG571700, Pavir.5NG572300, Pavir.5NG572600, Pavir.5NG572700, Pavir.5NG573300, Pavir.5NG574100, Pavir.5NG574800, Pavir.5NG575600, Pavir.5NG576200, Pavir.5NG576800, Pavir.5NG578800, Pavir.5NG580500, Pavir.5NG581500, Pavir.5NG582400, Pavir.5NG583300, Pavir.5NG584100,
Pavir.5NG584400, Pavir.5NG584500, Pavir.5NG585600, Pavir.5NG586500, Pavir.5NG586800, Pavir.5NG587500, Pavir.5NG587600, Pavir.5NG587700, Pavir.5NG588200, Pavir.5NG588900, Pavir.5NG589000, Pavir.5NG590300, Pavir.5NG590400, Pavir.5NG590500, Pavir.5NG590900, Pavir.5NG591000, Pavir.5NG591300, Pavir.5NG591400, Pavir.5NG591600, Pavir.5NG591700, Pavir.5NG591800, Pavir.5NG591900, Pavir.5NG592100, Pavir.5NG592500, Pavir.5NG592700,
Pavir.5NG593200, Pavir.5NG593300, Pavir.5NG593500, Pavir.5NG593700, Pavir.5NG595400, Pavir.5NG595700, Pavir.5NG596400, Pavir.5NG596500, Pavir.5NG597200, Pavir.5NG597900, Pavir.5NG598200, Pavir.5NG598400, Pavir.5NG599100, Pavir.5NG600800, Pavir.5NG601000, Pavir.5NG601300, Pavir.5NG601400, Pavir.5NG601800, Pavir.5NG602400, Pavir.5NG602800, Pavir.5NG602900, Pavir.5NG603000, Pavir.5NG603100, Pavir.5NG603400, Pavir.5NG603500,
Pavir.5NG603800, Pavir.5NG604300, Pavir.5NG604400, Pavir.5NG604900, Pavir.5NG605000, Pavir.5NG605100, Pavir.5NG605800, Pavir.5NG605900, Pavir.5NG606000, Pavir.5NG606500, Pavir.5NG606600, Pavir.5NG606900, Pavir.5NG608000, Pavir.5NG608200, Pavir.5NG608400, Pavir.5NG608800, Pavir.5NG609900, Pavir.5NG610300, Pavir.5NG610700, Pavir.5NG611200, Pavir.5NG611300, Pavir.5NG611500, Pavir.5NG611700, Pavir.5NG611900, Pavir.5NG612500,
Pavir.5NG612700, Pavir.5NG613600, Pavir.5NG614100, Pavir.5NG615300, Pavir.5NG615600, Pavir.5NG615700, Pavir.5NG617500, Pavir.5NG618200, Pavir.5NG618300, Pavir.5NG618400, Pavir.5NG618800, Pavir.5NG619200, Pavir.5NG621200, Pavir.5NG621300, Pavir.5NG621400, Pavir.5NG622100, Pavir.5NG622200, Pavir.5NG624400, Pavir.5NG624500, Pavir.5NG624700, Pavir.5NG626200, Pavir.5NG626900, Pavir.5NG627000, Pavir.5NG627100, Pavir.5NG627700,
Pavir.5NG627900, Pavir.5NG628000, Pavir.5NG628100, Pavir.5NG629000, Pavir.5NG630400, Pavir.5NG630500, Pavir.5NG630700, Pavir.5NG630800, Pavir.5NG631300, Pavir.5NG632600, Pavir.5NG632900, Pavir.5NG633400, Pavir.5NG633500, Pavir.5NG633900, Pavir.5NG634600, Pavir.5NG634700, Pavir.5NG637500, Pavir.5NG637900, Pavir.5NG639200, Pavir.5NG640200, Pavir.5NG641100, Pavir.5NG641200, Pavir.5NG641900, Pavir.5NG642000, Pavir.5NG642400,
Pavir.5NG642600, Pavir.5NG643300, Pavir.5NG644200, Pavir.5NG644900, Pavir.5NG645100, Pavir.5NG645800, Pavir.5NG648200, Pavir.5NG648400, Pavir.5NG649100, Pavir.6KG000800, Pavir.6KG001200, Pavir.6KG001300, Pavir.6KG001400, Pavir.6KG001600, Pavir.6KG002500, Pavir.6KG002600, Pavir.6KG003400, Pavir.6KG004400, Pavir.6KG004500, Pavir.6KG004600, Pavir.6KG004700, Pavir.6KG005900, Pavir.6KG006100, Pavir.6KG006900, Pavir.6KG007000,
Pavir.6KG007500, Pavir.6KG007700, Pavir.6KG007800, Pavir.6KG010000, Pavir.6KG010700, Pavir.6KG011500, Pavir.6KG012100, Pavir.6KG012500, Pavir.6KG012700, Pavir.6KG013100, Pavir.6KG013200, Pavir.6KG013300, Pavir.6KG013400, Pavir.6KG013800, Pavir.6KG013900, Pavir.6KG014600, Pavir.6KG015900, Pavir.6KG016200, Pavir.6KG016900, Pavir.6KG017100, Pavir.6KG017300, Pavir.6KG017400, Pavir.6KG017700, Pavir.6KG018200, Pavir.6KG018600,
Pavir.6KG018800, Pavir.6KG019000, Pavir.6KG019100, Pavir.6KG019200, Pavir.6KG020000, Pavir.6KG020400, Pavir.6KG020600, Pavir.6KG020800, Pavir.6KG021100, Pavir.6KG021500, Pavir.6KG021600, Pavir.6KG022200, Pavir.6KG023200, Pavir.6KG023300, Pavir.6KG023400, Pavir.6KG024500, Pavir.6KG024700, Pavir.6KG025500, Pavir.6KG026700, Pavir.6KG027500, Pavir.6KG027600, Pavir.6KG028200, Pavir.6KG028300, Pavir.6KG028400, Pavir.6KG028500,
Pavir.6KG029000, Pavir.6KG029100, Pavir.6KG029300, Pavir.6KG029800, Pavir.6KG030400, Pavir.6KG030500, Pavir.6KG031700, Pavir.6KG031800, Pavir.6KG032800, Pavir.6KG033000, Pavir.6KG034300, Pavir.6KG034600, Pavir.6KG034700, Pavir.6KG035100, Pavir.6KG035400, Pavir.6KG036600, Pavir.6KG037300, Pavir.6KG037800, Pavir.6KG038400, Pavir.6KG039400, Pavir.6KG039500, Pavir.6KG039600, Pavir.6KG040100, Pavir.6KG040200, Pavir.6KG041900,
Pavir.6KG042100, Pavir.6KG042600, Pavir.6KG043300, Pavir.6KG043500, Pavir.6KG043700, Pavir.6KG044000, Pavir.6KG045700, Pavir.6KG046100, Pavir.6KG046700, Pavir.6KG047200, Pavir.6KG047400, Pavir.6KG047600, Pavir.6KG047700, Pavir.6KG048400, Pavir.6KG048800, Pavir.6KG049200, Pavir.6KG049400, Pavir.6KG049500, Pavir.6KG050000, Pavir.6KG050300, Pavir.6KG050400, Pavir.6KG050600, Pavir.6KG050700, Pavir.6KG050800, Pavir.6KG051000,
Pavir.6KG051100, Pavir.6KG051300, Pavir.6KG052100, Pavir.6KG052800, Pavir.6KG052900, Pavir.6KG053000, Pavir.6KG054600, Pavir.6KG054800, Pavir.6KG055800, Pavir.6KG057600, Pavir.6KG058300, Pavir.6KG058400, Pavir.6KG058500, Pavir.6KG058900, Pavir.6KG060100, Pavir.6KG060700, Pavir.6KG061000, Pavir.6KG061300, Pavir.6KG061900, Pavir.6KG063900, Pavir.6KG064300, Pavir.6KG065400, Pavir.6KG065700, Pavir.6KG065800, Pavir.6KG066500,
Pavir.6KG067500, Pavir.6KG068000, Pavir.6KG068100, Pavir.6KG068200, Pavir.6KG069000, Pavir.6KG069200, Pavir.6KG070200, Pavir.6KG070900, Pavir.6KG071000, Pavir.6KG074100, Pavir.6KG074300, Pavir.6KG074500, Pavir.6KG074600, Pavir.6KG075000, Pavir.6KG075300, Pavir.6KG075400, Pavir.6KG075500, Pavir.6KG075900, Pavir.6KG076300, Pavir.6KG076900, Pavir.6KG078100, Pavir.6KG078200, Pavir.6KG078500, Pavir.6KG080900, Pavir.6KG082100,
Pavir.6KG082300, Pavir.6KG082700, Pavir.6KG082800, Pavir.6KG082900, Pavir.6KG083000, Pavir.6KG084000, Pavir.6KG084500, Pavir.6KG086500, Pavir.6KG087000, Pavir.6KG087400, Pavir.6KG088000, Pavir.6KG088400, Pavir.6KG088500, Pavir.6KG089000, Pavir.6KG089100, Pavir.6KG089900, Pavir.6KG090000, Pavir.6KG090400, Pavir.6KG090600, Pavir.6KG090800, Pavir.6KG091100, Pavir.6KG092000, Pavir.6KG092800, Pavir.6KG093600, Pavir.6KG094000,
Pavir.6KG094500, Pavir.6KG095700, Pavir.6KG095900, Pavir.6KG096200, Pavir.6KG096300, Pavir.6KG096900, Pavir.6KG097700, Pavir.6KG098700, Pavir.6KG099300, Pavir.6KG099900, Pavir.6KG100900, Pavir.6KG101000, Pavir.6KG101600, Pavir.6KG102000, Pavir.6KG102100, Pavir.6KG102500, Pavir.6KG102800, Pavir.6KG103400, Pavir.6KG103800, Pavir.6KG104000, Pavir.6KG104100, Pavir.6KG104800, Pavir.6KG105200, Pavir.6KG106100, Pavir.6KG106700,
Pavir.6KG107300, Pavir.6KG107700, Pavir.6KG108400, Pavir.6KG109100, Pavir.6KG109400, Pavir.6KG109700, Pavir.6KG109800, Pavir.6KG109900, Pavir.6KG110000, Pavir.6KG111200, Pavir.6KG111300, Pavir.6KG111400, Pavir.6KG111800, Pavir.6KG112000, Pavir.6KG113400, Pavir.6KG113500, Pavir.6KG116300, Pavir.6KG117600, Pavir.6KG117700, Pavir.6KG118000, Pavir.6KG118100, Pavir.6KG118400, Pavir.6KG118700, Pavir.6KG118900, Pavir.6KG119000,
Pavir.6KG119300, Pavir.6KG119600, Pavir.6KG121000, Pavir.6KG121300, Pavir.6KG121400, Pavir.6KG121900, Pavir.6KG123300, Pavir.6KG123600, Pavir.6KG123800, Pavir.6KG124200, Pavir.6KG124700, Pavir.6KG124900, Pavir.6KG125000, Pavir.6KG125400, Pavir.6KG125800, Pavir.6KG126200, Pavir.6KG127400, Pavir.6KG127500, Pavir.6KG127600, Pavir.6KG128800, Pavir.6KG129400, Pavir.6KG129900, Pavir.6KG131200, Pavir.6KG131400, Pavir.6KG132100,
Pavir.6KG132200, Pavir.6KG132300, Pavir.6KG132500, Pavir.6KG133100, Pavir.6KG133900, Pavir.6KG134100, Pavir.6KG134200, Pavir.6KG134600, Pavir.6KG135500, Pavir.6KG136000, Pavir.6KG136200, Pavir.6KG136500, Pavir.6KG136800, Pavir.6KG138100, Pavir.6KG139000, Pavir.6KG140100, Pavir.6KG141100, Pavir.6KG141800, Pavir.6KG142200, Pavir.6KG142900, Pavir.6KG143100, Pavir.6KG143200, Pavir.6KG143300, Pavir.6KG143600, Pavir.6KG144100,
Pavir.6KG144900, Pavir.6KG145500, Pavir.6KG145600, Pavir.6KG146400, Pavir.6KG146600, Pavir.6KG147500, Pavir.6KG147900, Pavir.6KG148500, Pavir.6KG148600, Pavir.6KG148900, Pavir.6KG149000, Pavir.6KG149700, Pavir.6KG149800, Pavir.6KG150000, Pavir.6KG150800, Pavir.6KG151300, Pavir.6KG151400, Pavir.6KG152500, Pavir.6KG152800, Pavir.6KG152900, Pavir.6KG153000, Pavir.6KG153400, Pavir.6KG153600, Pavir.6KG153800, Pavir.6KG154500,
Pavir.6KG156000, Pavir.6KG156200, Pavir.6KG157700, Pavir.6KG158400, Pavir.6KG158700, Pavir.6KG160600, Pavir.6KG160700, Pavir.6KG160900, Pavir.6KG161500, Pavir.6KG162100, Pavir.6KG162900, Pavir.6KG163100, Pavir.6KG163800, Pavir.6KG164000, Pavir.6KG164100, Pavir.6KG164200, Pavir.6KG164900, Pavir.6KG165000, Pavir.6KG165400, Pavir.6KG166300, Pavir.6KG166500, Pavir.6KG167200, Pavir.6KG168800, Pavir.6KG168900, Pavir.6KG169100,
Pavir.6KG169900, Pavir.6KG170000, Pavir.6KG170600, Pavir.6KG172600, Pavir.6KG173200, Pavir.6KG173400, Pavir.6KG173500, Pavir.6KG173700, Pavir.6KG173800, Pavir.6KG173900, Pavir.6KG174700, Pavir.6KG175200, Pavir.6KG175500, Pavir.6KG175900, Pavir.6KG176000, Pavir.6KG176100, Pavir.6KG176200, Pavir.6KG176300, Pavir.6KG176500, Pavir.6KG178100, Pavir.6KG179600, Pavir.6KG181100, Pavir.6KG181300, Pavir.6KG182300, Pavir.6KG182500,
Pavir.6KG182700, Pavir.6KG183000, Pavir.6KG183500, Pavir.6KG183800, Pavir.6KG183900, Pavir.6KG184200, Pavir.6KG184300, Pavir.6KG184900, Pavir.6KG185000, Pavir.6KG185700, Pavir.6KG185900, Pavir.6KG186300, Pavir.6KG186400, Pavir.6KG186800, Pavir.6KG186900, Pavir.6KG187000, Pavir.6KG187100, Pavir.6KG187300, Pavir.6KG187400, Pavir.6KG188200, Pavir.6KG188300, Pavir.6KG188800, Pavir.6KG190200, Pavir.6KG191400, Pavir.6KG191700,
Pavir.6KG191800, Pavir.6KG192800, Pavir.6KG193100, Pavir.6KG193400, Pavir.6KG193800, Pavir.6KG196000, Pavir.6KG196100, Pavir.6KG196400, Pavir.6KG197400, Pavir.6KG197700, Pavir.6KG198900, Pavir.6KG199000, Pavir.6KG199100, Pavir.6KG199600, Pavir.6KG200300, Pavir.6KG201600, Pavir.6KG202200, Pavir.6KG202300, Pavir.6KG203400, Pavir.6KG203800, Pavir.6KG204500, Pavir.6KG205300, Pavir.6KG205800, Pavir.6KG206200, Pavir.6KG207000,
Pavir.6KG207800, Pavir.6KG207900, Pavir.6KG208600, Pavir.6KG208700, Pavir.6KG208800, Pavir.6KG209000, Pavir.6KG210000, Pavir.6KG210500, Pavir.6KG211100, Pavir.6KG211200, Pavir.6KG212100, Pavir.6KG212700, Pavir.6KG213100, Pavir.6KG213600, Pavir.6KG213700, Pavir.6KG215400, Pavir.6KG217400, Pavir.6KG217500, Pavir.6KG217700, Pavir.6KG218900, Pavir.6KG219600, Pavir.6KG219800, Pavir.6KG220400, Pavir.6KG220500, Pavir.6KG220600,
Pavir.6KG221000, Pavir.6KG222200, Pavir.6KG222600, Pavir.6KG223900, Pavir.6KG224300, Pavir.6KG227000, Pavir.6KG227400, Pavir.6KG228100, Pavir.6KG228500, Pavir.6KG228600, Pavir.6KG228800, Pavir.6KG228900, Pavir.6KG229300, Pavir.6KG229600, Pavir.6KG230900, Pavir.6KG231900, Pavir.6KG232000, Pavir.6KG232200, Pavir.6KG232300, Pavir.6KG233600, Pavir.6KG233700, Pavir.6KG233800, Pavir.6KG235500, Pavir.6KG235600, Pavir.6KG236800,
Pavir.6KG237600, Pavir.6KG238100, Pavir.6KG238600, Pavir.6KG241000, Pavir.6KG241200, Pavir.6KG241900, Pavir.6KG242200, Pavir.6KG242500, Pavir.6KG243700, Pavir.6KG244000, Pavir.6KG244600, Pavir.6KG245000, Pavir.6KG245300, Pavir.6KG245800, Pavir.6KG246000, Pavir.6KG246400, Pavir.6KG246600, Pavir.6KG247000, Pavir.6KG247100, Pavir.6KG247600, Pavir.6KG248300, Pavir.6KG248700, Pavir.6KG248800, Pavir.6KG248900, Pavir.6KG249000,
Pavir.6KG249200, Pavir.6KG249300, Pavir.6KG249400, Pavir.6KG249500, Pavir.6KG249600, Pavir.6KG249800, Pavir.6KG249900, Pavir.6KG250100, Pavir.6KG250300, Pavir.6KG250600, Pavir.6KG250700, Pavir.6KG250900, Pavir.6KG251000, Pavir.6KG251400, Pavir.6KG251500, Pavir.6KG252500, Pavir.6KG252600, Pavir.6KG252800, Pavir.6KG253300, Pavir.6KG253400, Pavir.6KG253500, Pavir.6KG253700, Pavir.6KG253800, Pavir.6KG254200, Pavir.6KG254400,
Pavir.6KG254700, Pavir.6KG255000, Pavir.6KG255700, Pavir.6KG255800, Pavir.6KG256900, Pavir.6KG257000, Pavir.6KG257100, Pavir.6KG257400, Pavir.6KG257500, Pavir.6KG258700, Pavir.6KG259700, Pavir.6KG260500, Pavir.6KG261000, Pavir.6KG261500, Pavir.6KG262200, Pavir.6KG262600, Pavir.6KG263400, Pavir.6KG265100, Pavir.6KG265700, Pavir.6KG265800, Pavir.6KG266700, Pavir.6KG267500, Pavir.6KG268300, Pavir.6KG268600, Pavir.6KG269000,
Pavir.6KG269100, Pavir.6KG269200, Pavir.6KG269700, Pavir.6KG270700, Pavir.6KG270800, Pavir.6KG271400, Pavir.6KG272200, Pavir.6KG272800, Pavir.6KG272900, Pavir.6KG273300, Pavir.6KG276100, Pavir.6KG276200, Pavir.6KG277100, Pavir.6KG277700, Pavir.6KG277900, Pavir.6KG278000, Pavir.6KG278200, Pavir.6KG279600, Pavir.6KG280000, Pavir.6KG280100, Pavir.6KG280600, Pavir.6KG281000, Pavir.6KG281600, Pavir.6KG281800, Pavir.6KG282300,
Pavir.6KG283300, Pavir.6KG284000, Pavir.6KG284200, Pavir.6KG285400, Pavir.6KG286500, Pavir.6KG287400, Pavir.6KG287500, Pavir.6KG287700, Pavir.6KG288900, Pavir.6KG289000, Pavir.6KG289100, Pavir.6KG289200, Pavir.6KG290700, Pavir.6KG292400, Pavir.6KG292500, Pavir.6KG292600, Pavir.6KG293700, Pavir.6KG293800, Pavir.6KG295900, Pavir.6KG296000, Pavir.6KG296100, Pavir.6KG296600, Pavir.6KG296800, Pavir.6KG297000, Pavir.6KG297400,
Pavir.6KG297700, Pavir.6KG298000, Pavir.6KG299000, Pavir.6KG299600, Pavir.6KG300000, Pavir.6KG300300, Pavir.6KG300400, Pavir.6KG300700, Pavir.6KG301500, Pavir.6KG301800, Pavir.6KG302600, Pavir.6KG303000, Pavir.6KG304100, Pavir.6KG304800, Pavir.6KG305000, Pavir.6KG305500, Pavir.6KG306000, Pavir.6KG306100, Pavir.6KG306300, Pavir.6KG306600, Pavir.6KG306700, Pavir.6KG307400, Pavir.6KG307500, Pavir.6KG307700, Pavir.6KG308300,
Pavir.6KG309300, Pavir.6KG309600, Pavir.6KG310000, Pavir.6KG310200, Pavir.6KG310900, Pavir.6KG311000, Pavir.6KG311200, Pavir.6KG312000, Pavir.6KG312400, Pavir.6KG313100, Pavir.6KG313700, Pavir.6KG313900, Pavir.6KG314100, Pavir.6KG315300, Pavir.6KG315400, Pavir.6KG316100, Pavir.6KG316200, Pavir.6KG316700, Pavir.6KG317300, Pavir.6KG317700, Pavir.6KG318200, Pavir.6KG318300, Pavir.6KG319000, Pavir.6KG319600, Pavir.6KG320000,
Pavir.6KG320200, Pavir.6KG320400, Pavir.6KG320700, Pavir.6KG320900, Pavir.6KG321100, Pavir.6KG321400, Pavir.6KG322000, Pavir.6KG322100, Pavir.6KG322200, Pavir.6KG322400, Pavir.6KG323100, Pavir.6KG323200, Pavir.6KG323400, Pavir.6KG323500, Pavir.6KG323600, Pavir.6KG324400, Pavir.6KG324500, Pavir.6KG324700, Pavir.6KG325200, Pavir.6KG325300, Pavir.6KG325400, Pavir.6KG325800, Pavir.6KG326000, Pavir.6KG326100, Pavir.6KG326300,
Pavir.6KG326500, Pavir.6KG326600, Pavir.6KG326700, Pavir.6KG326800, Pavir.6KG327800, Pavir.6KG329000, Pavir.6KG329200, Pavir.6KG331500, Pavir.6KG331700, Pavir.6KG331800, Pavir.6KG332100, Pavir.6KG332200, Pavir.6KG332300, Pavir.6KG333000, Pavir.6KG333300, Pavir.6KG333800, Pavir.6KG334600, Pavir.6KG334800, Pavir.6KG335500, Pavir.6KG335600, Pavir.6KG335800, Pavir.6KG336100, Pavir.6KG336300, Pavir.6KG336400, Pavir.6KG336800,
Pavir.6KG337000, Pavir.6KG337300, Pavir.6KG337400, Pavir.6KG337500, Pavir.6KG337600, Pavir.6KG337800, Pavir.6KG338000, Pavir.6KG338300, Pavir.6KG338700, Pavir.6KG338900, Pavir.6KG339100, Pavir.6KG341100, Pavir.6KG341200, Pavir.6KG341400, Pavir.6KG341500, Pavir.6KG341800, Pavir.6KG341900, Pavir.6KG342400, Pavir.6KG342500, Pavir.6KG342600, Pavir.6KG342700, Pavir.6KG342900, Pavir.6KG343300, Pavir.6KG343500, Pavir.6KG343700,
Pavir.6KG344100, Pavir.6KG344800, Pavir.6KG345000, Pavir.6KG345300, Pavir.6KG346600, Pavir.6KG346700, Pavir.6KG347900, Pavir.6KG349300, Pavir.6KG350300, Pavir.6KG351200, Pavir.6KG351500, Pavir.6KG352300, Pavir.6KG352600, Pavir.6KG353100, Pavir.6KG353200, Pavir.6KG353500, Pavir.6KG354200, Pavir.6KG354900, Pavir.6KG355000, Pavir.6KG355500, Pavir.6KG355600, Pavir.6KG356100, Pavir.6KG356600, Pavir.6KG357400, Pavir.6KG358100,
Pavir.6KG358200, Pavir.6KG358300, Pavir.6KG358700, Pavir.6KG359100, Pavir.6KG359500, Pavir.6KG360000, Pavir.6KG360500, Pavir.6KG360800, Pavir.6KG360900, Pavir.6KG361000, Pavir.6KG361100, Pavir.6KG361700, Pavir.6KG362000, Pavir.6KG362100, Pavir.6KG362400, Pavir.6KG362500, Pavir.6KG363000, Pavir.6KG363100, Pavir.6KG364000, Pavir.6KG364400, Pavir.6KG365000, Pavir.6KG365300, Pavir.6KG365400, Pavir.6KG365900, Pavir.6KG366600,
Pavir.6KG367100, Pavir.6KG367400, Pavir.6KG368200, Pavir.6KG368400, Pavir.6KG368600, Pavir.6KG368900, Pavir.6KG369300, Pavir.6KG370200, Pavir.6KG370400, Pavir.6KG370600, Pavir.6KG370700, Pavir.6KG371000, Pavir.6KG371100, Pavir.6KG371400, Pavir.6KG371700, Pavir.6KG371800, Pavir.6KG372100, Pavir.6KG372300, Pavir.6KG372600, Pavir.6KG372900, Pavir.6KG373300, Pavir.6KG374200, Pavir.6KG374500, Pavir.6KG374700, Pavir.6KG374800,
Pavir.6KG375200, Pavir.6KG375600, Pavir.6KG376200, Pavir.6KG376500, Pavir.6KG377500, Pavir.6KG377700, Pavir.6KG378000, Pavir.6KG378400, Pavir.6KG378700, Pavir.6KG378800, Pavir.6KG379000, Pavir.6KG379400, Pavir.6KG379500, Pavir.6KG379700, Pavir.6KG379800, Pavir.6KG380300, Pavir.6KG380400, Pavir.6KG380500, Pavir.6KG380700, Pavir.6KG381500, Pavir.6KG382300, Pavir.6KG383000, Pavir.6KG383100, Pavir.6KG384000, Pavir.6KG384100,
Pavir.6KG384200, Pavir.6KG384700, Pavir.6KG385100, Pavir.6KG385400, Pavir.6KG388000, Pavir.6KG388100, Pavir.6KG389100, Pavir.6KG389900, Pavir.6KG390400, Pavir.6KG390900, Pavir.6KG391000, Pavir.6KG392000, Pavir.6KG392100, Pavir.6KG392300, Pavir.6KG392400, Pavir.6KG393500, Pavir.6KG394100, Pavir.6KG394200, Pavir.6KG394300, Pavir.6KG394400, Pavir.6KG394800, Pavir.6KG396400, Pavir.6KG397900, Pavir.6KG398600, Pavir.6KG399700,
Pavir.6KG399800, Pavir.6KG399900, Pavir.6KG401000, Pavir.6KG401200, Pavir.6KG401400, Pavir.6KG401600, Pavir.6KG401900, Pavir.6KG402400, Pavir.6KG402700, Pavir.6KG402900, Pavir.6KG403000, Pavir.6KG403400, Pavir.6KG404700, Pavir.6KG404800, Pavir.6KG405400, Pavir.6KG405800, Pavir.6KG406400, Pavir.6KG406900, Pavir.6KG407100, Pavir.6KG407300, Pavir.6KG407900, Pavir.6KG408500, Pavir.6KG408900, Pavir.6KG409300, Pavir.6KG409400,
Pavir.6KG409500, Pavir.6KG409800, Pavir.6KG409900, Pavir.6KG411800, Pavir.6KG411900, Pavir.6KG413000, Pavir.6KG413200, Pavir.6KG414100, Pavir.6KG415000, Pavir.6KG415200, Pavir.6KG415600, Pavir.6KG415800, Pavir.6KG415900, Pavir.6KG416800, Pavir.6KG417100, Pavir.6KG417300, Pavir.6NG000800, Pavir.6NG001400, Pavir.6NG001500, Pavir.6NG001600, Pavir.6NG002800, Pavir.6NG003000, Pavir.6NG003100, Pavir.6NG003400, Pavir.6NG003600,
Pavir.6NG004200, Pavir.6NG004300, Pavir.6NG004900, Pavir.6NG005800, Pavir.6NG006200, Pavir.6NG009100, Pavir.6NG009400, Pavir.6NG009500, Pavir.6NG010600, Pavir.6NG011100, Pavir.6NG011200, Pavir.6NG011300, Pavir.6NG011400, Pavir.6NG011600, Pavir.6NG011900, Pavir.6NG012000, Pavir.6NG012400, Pavir.6NG013200, Pavir.6NG013600, Pavir.6NG014000, Pavir.6NG014400, Pavir.6NG015000, Pavir.6NG015300, Pavir.6NG015500, Pavir.6NG015600,
Pavir.6NG016100, Pavir.6NG016400, Pavir.6NG016700, Pavir.6NG016800, Pavir.6NG017100, Pavir.6NG017600, Pavir.6NG019200, Pavir.6NG019500, Pavir.6NG019800, Pavir.6NG020200, Pavir.6NG020300, Pavir.6NG020600, Pavir.6NG020900, Pavir.6NG021000, Pavir.6NG021600, Pavir.6NG022500, Pavir.6NG023000, Pavir.6NG023900, Pavir.6NG024000, Pavir.6NG024600, Pavir.6NG025000, Pavir.6NG025200, Pavir.6NG025300, Pavir.6NG025600, Pavir.6NG025700,
Pavir.6NG025800, Pavir.6NG026000, Pavir.6NG026100, Pavir.6NG026300, Pavir.6NG026400, Pavir.6NG026700, Pavir.6NG027500, Pavir.6NG028400, Pavir.6NG029500, Pavir.6NG030100, Pavir.6NG030400, Pavir.6NG030500, Pavir.6NG030800, Pavir.6NG030900, Pavir.6NG031200, Pavir.6NG032300, Pavir.6NG032800, Pavir.6NG033000, Pavir.6NG033500, Pavir.6NG033600, Pavir.6NG033900, Pavir.6NG034000, Pavir.6NG034400, Pavir.6NG034800, Pavir.6NG034900,
Pavir.6NG035100, Pavir.6NG036100, Pavir.6NG036200, Pavir.6NG036600, Pavir.6NG038200, Pavir.6NG038600, Pavir.6NG039800, Pavir.6NG040100, Pavir.6NG040300, Pavir.6NG040800, Pavir.6NG041400, Pavir.6NG042600, Pavir.6NG042800, Pavir.6NG044400, Pavir.6NG045000, Pavir.6NG045800, Pavir.6NG046300, Pavir.6NG046400, Pavir.6NG046700, Pavir.6NG046800, Pavir.6NG048600, Pavir.6NG048900, Pavir.6NG050200, Pavir.6NG050500, Pavir.6NG050600,
Pavir.6NG050900, Pavir.6NG051800, Pavir.6NG052000, Pavir.6NG052300, Pavir.6NG052400, Pavir.6NG052600, Pavir.6NG052800, Pavir.6NG053500, Pavir.6NG054800, Pavir.6NG055300, Pavir.6NG055800, Pavir.6NG055900, Pavir.6NG056000, Pavir.6NG056200, Pavir.6NG057900, Pavir.6NG058100, Pavir.6NG059500, Pavir.6NG061500, Pavir.6NG061600, Pavir.6NG061800, Pavir.6NG061900, Pavir.6NG062100, Pavir.6NG062200, Pavir.6NG063000, Pavir.6NG064200,
Pavir.6NG064300, Pavir.6NG064400, Pavir.6NG065000, Pavir.6NG065100, Pavir.6NG065300, Pavir.6NG065500, Pavir.6NG066300, Pavir.6NG066400, Pavir.6NG066600, Pavir.6NG069300, Pavir.6NG069700, Pavir.6NG069800, Pavir.6NG070000, Pavir.6NG070500, Pavir.6NG070600, Pavir.6NG071700, Pavir.6NG071900, Pavir.6NG072400, Pavir.6NG072600, Pavir.6NG072700, Pavir.6NG072900, Pavir.6NG073900, Pavir.6NG074300, Pavir.6NG074500, Pavir.6NG074900,
Pavir.6NG075500, Pavir.6NG077400, Pavir.6NG078400, Pavir.6NG078900, Pavir.6NG079200, Pavir.6NG079300, Pavir.6NG080500, Pavir.6NG082600, Pavir.6NG082800, Pavir.6NG084600, Pavir.6NG085300, Pavir.6NG085500, Pavir.6NG085600, Pavir.6NG087700, Pavir.6NG088700, Pavir.6NG090000, Pavir.6NG090300, Pavir.6NG091600, Pavir.6NG092100, Pavir.6NG093000, Pavir.6NG093400, Pavir.6NG094000, Pavir.6NG094700, Pavir.6NG096200, Pavir.6NG097100,
Pavir.6NG097200, Pavir.6NG097800, Pavir.6NG098300, Pavir.6NG098600, Pavir.6NG099800, Pavir.6NG099900, Pavir.6NG100000, Pavir.6NG100200, Pavir.6NG101800, Pavir.6NG102300, Pavir.6NG102600, Pavir.6NG103200, Pavir.6NG103300, Pavir.6NG103600, Pavir.6NG104000, Pavir.6NG104500, Pavir.6NG104800, Pavir.6NG105700, Pavir.6NG105900, Pavir.6NG106900, Pavir.6NG107000, Pavir.6NG107100, Pavir.6NG107600, Pavir.6NG107900, Pavir.6NG108000,
Pavir.6NG108300, Pavir.6NG108800, Pavir.6NG109700, Pavir.6NG110600, Pavir.6NG111000, Pavir.6NG111300, Pavir.6NG111700, Pavir.6NG111800, Pavir.6NG111900, Pavir.6NG112800, Pavir.6NG113200, Pavir.6NG114500, Pavir.6NG114600, Pavir.6NG115100, Pavir.6NG115200, Pavir.6NG115900, Pavir.6NG116000, Pavir.6NG116700, Pavir.6NG116900, Pavir.6NG117600, Pavir.6NG119100, Pavir.6NG119500, Pavir.6NG119700, Pavir.6NG119800, Pavir.6NG120400,
Pavir.6NG121500, Pavir.6NG121700, Pavir.6NG123100, Pavir.6NG123200, Pavir.6NG123600, Pavir.6NG124200, Pavir.6NG124600, Pavir.6NG124900, Pavir.6NG125000, Pavir.6NG126000, Pavir.6NG126700, Pavir.6NG126800, Pavir.6NG128900, Pavir.6NG129600, Pavir.6NG130000, Pavir.6NG130300, Pavir.6NG130400, Pavir.6NG131000, Pavir.6NG131800, Pavir.6NG133600, Pavir.6NG133900, Pavir.6NG134200, Pavir.6NG134400, Pavir.6NG135300, Pavir.6NG135700,
Pavir.6NG137200, Pavir.6NG137300, Pavir.6NG137600, Pavir.6NG137800, Pavir.6NG138000, Pavir.6NG138200, Pavir.6NG138400, Pavir.6NG138600, Pavir.6NG139000, Pavir.6NG139900, Pavir.6NG140400, Pavir.6NG140500, Pavir.6NG140700, Pavir.6NG141000, Pavir.6NG142600, Pavir.6NG144300, Pavir.6NG144400, Pavir.6NG144700, Pavir.6NG145500, Pavir.6NG146300, Pavir.6NG147100, Pavir.6NG148200, Pavir.6NG148400, Pavir.6NG150100, Pavir.6NG150800,
Pavir.6NG151000, Pavir.6NG151200, Pavir.6NG152700, Pavir.6NG154200, Pavir.6NG155100, Pavir.6NG155400, Pavir.6NG155800, Pavir.6NG156400, Pavir.6NG158000, Pavir.6NG158500, Pavir.6NG158700, Pavir.6NG159100, Pavir.6NG159200, Pavir.6NG160200, Pavir.6NG160400, Pavir.6NG161200, Pavir.6NG161300, Pavir.6NG161600, Pavir.6NG161900, Pavir.6NG163900, Pavir.6NG164100, Pavir.6NG164200, Pavir.6NG164500, Pavir.6NG164600, Pavir.6NG165000,
Pavir.6NG166900, Pavir.6NG167900, Pavir.6NG169900, Pavir.6NG171000, Pavir.6NG171500, Pavir.6NG171800, Pavir.6NG172100, Pavir.6NG172700, Pavir.6NG172900, Pavir.6NG173000, Pavir.6NG173300, Pavir.6NG174000, Pavir.6NG174300, Pavir.6NG175200, Pavir.6NG175300, Pavir.6NG176300, Pavir.6NG176500, Pavir.6NG176600, Pavir.6NG177000, Pavir.6NG177100, Pavir.6NG177800, Pavir.6NG179700, Pavir.6NG179900, Pavir.6NG180100, Pavir.6NG180600,
Pavir.6NG181500, Pavir.6NG181600, Pavir.6NG182100, Pavir.6NG182900, Pavir.6NG183100, Pavir.6NG183800, Pavir.6NG184800, Pavir.6NG184900, Pavir.6NG185900, Pavir.6NG186000, Pavir.6NG186700, Pavir.6NG187300, Pavir.6NG188600, Pavir.6NG188700, Pavir.6NG188900, Pavir.6NG189000, Pavir.6NG190100, Pavir.6NG190800, Pavir.6NG192000, Pavir.6NG193500, Pavir.6NG195600, Pavir.6NG196700, Pavir.6NG197100, Pavir.6NG198800, Pavir.6NG198900,
Pavir.6NG199900, Pavir.6NG200400, Pavir.6NG200700, Pavir.6NG201100, Pavir.6NG201500, Pavir.6NG202300, Pavir.6NG202500, Pavir.6NG203000, Pavir.6NG203200, Pavir.6NG203300, Pavir.6NG203700, Pavir.6NG204200, Pavir.6NG204400, Pavir.6NG204900, Pavir.6NG205000, Pavir.6NG205100, Pavir.6NG205200, Pavir.6NG205400, Pavir.6NG205600, Pavir.6NG205700, Pavir.6NG206100, Pavir.6NG206700, Pavir.6NG206900, Pavir.6NG207700, Pavir.6NG207800,
Pavir.6NG209500, Pavir.6NG209900, Pavir.6NG210800, Pavir.6NG211400, Pavir.6NG211600, Pavir.6NG213100, Pavir.6NG213200, Pavir.6NG213300, Pavir.6NG213600, Pavir.6NG214200, Pavir.6NG215100, Pavir.6NG215700, Pavir.6NG216600, Pavir.6NG217900, Pavir.6NG218300, Pavir.6NG218900, Pavir.6NG219100, Pavir.6NG219800, Pavir.6NG219900, Pavir.6NG220900, Pavir.6NG221300, Pavir.6NG221500, Pavir.6NG221600, Pavir.6NG222000, Pavir.6NG222100,
Pavir.6NG223200, Pavir.6NG223600, Pavir.6NG225000, Pavir.6NG225500, Pavir.6NG226100, Pavir.6NG226900, Pavir.6NG227100, Pavir.6NG227200, Pavir.6NG227600, Pavir.6NG230500, Pavir.6NG230700, Pavir.6NG231200, Pavir.6NG231300, Pavir.6NG231400, Pavir.6NG231900, Pavir.6NG232100, Pavir.6NG232300, Pavir.6NG233200, Pavir.6NG233800, Pavir.6NG235000, Pavir.6NG236300, Pavir.6NG236700, Pavir.6NG237300, Pavir.6NG238300, Pavir.6NG239300,
Pavir.6NG239400, Pavir.6NG240000, Pavir.6NG240600, Pavir.6NG241000, Pavir.6NG241100, Pavir.6NG241500, Pavir.6NG241600, Pavir.6NG242100, Pavir.6NG243000, Pavir.6NG243800, Pavir.6NG243900, Pavir.6NG244600, Pavir.6NG245100, Pavir.6NG246500, Pavir.6NG247200, Pavir.6NG247300, Pavir.6NG247500, Pavir.6NG248800, Pavir.6NG250200, Pavir.6NG250300, Pavir.6NG250900, Pavir.6NG251600, Pavir.6NG252400, Pavir.6NG252500, Pavir.6NG252600,
Pavir.6NG253600, Pavir.6NG255300, Pavir.6NG256800, Pavir.6NG257500, Pavir.6NG257800, Pavir.6NG258500, Pavir.6NG258900, Pavir.6NG262400, Pavir.6NG263100, Pavir.6NG263200, Pavir.6NG263600, Pavir.6NG263700, Pavir.6NG264800, Pavir.6NG265400, Pavir.6NG265500, Pavir.6NG265700, Pavir.6NG266400, Pavir.6NG266600, Pavir.6NG267200, Pavir.6NG267900, Pavir.6NG268100, Pavir.6NG268600, Pavir.6NG268900, Pavir.6NG269000, Pavir.6NG269500,
Pavir.6NG269700, Pavir.6NG269800, Pavir.6NG269900, Pavir.6NG272900, Pavir.6NG273000, Pavir.6NG273100, Pavir.6NG273600, Pavir.6NG273800, Pavir.6NG274200, Pavir.6NG274400, Pavir.6NG274700, Pavir.6NG275400, Pavir.6NG276000, Pavir.6NG276600, Pavir.6NG276900, Pavir.6NG277700, Pavir.6NG277900, Pavir.6NG278800, Pavir.6NG279400, Pavir.6NG279600, Pavir.6NG279700, Pavir.6NG280100, Pavir.6NG280800, Pavir.6NG281200, Pavir.6NG281500

Regulon: Pavir.9KG336200 targets
